Organism: Evansella caseinilytica. Proteins placed by automatic annotation (unreviewed entries).

Sub-pathway: 7,8-dihydroneopterin triphosphate from GTP
Step 1 of 1: GTP cyclohydrolase I (EC 3.5.4.16). Genes: folE (SAMN05421736_10432, A0A1H3NF12), folE2 (SAMN05421736_11267, A0A1H3SWI0)
  GTP + H2O = 7,8-dihydroneopterin 3'-triphosphate + formate + H(+) [RHEA:17473]

Pathway: 7,8-dihydroneopterin triphosphate biosynthesis (cofactor biosynthesis) in Evansella caseinilytica.
